Coenzyme A biosynthesis in Roseovarius pacificus

Class: Cofactor biosynthesis. Proteins placed by automatic annotation (unreviewed entries).

Sub-pathway: CoA from (R)-pantothenate
Step 1 of 5: pantothenate kinase (EC 2.7.1.33). Genes: coaX (SAMN05444398_101510, A0A1M6XPW2)
  (R)-pantothenate + ATP = (R)-4'-phosphopantothenate + ADP + H(+) [RHEA:16373]
Step 3 of 5: phosphopantothenoylcysteine decarboxylase (EC 4.1.1.36); phosphopantothenate--cysteine ligase (CTP) (EC 6.3.2.5). Genes: coaBC (SAMN05444398_11033, A0A1M7G723)
  N-[(R)-4-phosphopantothenoyl]-L-cysteine + H(+) = (R)-4'-phosphopantetheine + CO2 [RHEA:16793]
  (R)-4'-phosphopantothenate + L-cysteine + CTP = N-[(R)-4-phosphopantothenoyl]-L-cysteine + CMP + diphosphate + H(+) [RHEA:19397]
Step 4 of 5: pantetheine-phosphate adenylyltransferase (EC 2.7.7.3). Genes: coaD (SAMN05444398_101484, A0A1M6XMS5)
  (R)-4'-phosphopantetheine + ATP + H(+) = 3'-dephospho-CoA + diphosphate [RHEA:19801]
Step 5 of 5: dephospho-CoA kinase (EC 2.7.1.24). Genes: coaE (SAMN05444398_106161, A0A1M7E2Q1)
  3'-dephospho-CoA + ATP = ADP + CoA + H(+) [RHEA:18245]
